Organism: Seonamhaeicola aphaedonensis. Proteins placed by automatic annotation (unreviewed entries).

Sub-pathway: 3-deoxy-D-manno-octulosonate from D-ribulose 5-phosphate
Step 2 of 3: 3-deoxy-8-phosphooctulonate synthase (EC 2.5.1.55). Genes: DFQ02_10179 (A0A3D9HKP8)
  D-arabinose 5-phosphate + phosphoenolpyruvate + H2O = 3-deoxy-alpha-D-manno-2-octulosonate-8-phosphate + phosphate [RHEA:14053]

Pathway: 3-deoxy-D-manno-octulosonate biosynthesis (carbohydrate biosynthesis) in Seonamhaeicola aphaedonensis.
